L-cysteine biosynthesis in Rodentolepis nana

Class: Amino-acid biosynthesis. Proteins placed by automatic annotation (unreviewed entries).

Other members. Genes: HNAJ_LOCUS3841 (A0A0R3T9V4)
